MapMan bin: Secondary metabolism > phenolics > flavonoid biosynthesis > anthocyanidins > leucoanthocyanidin reductase
Species: Trochodendron aralioides
Database: MapMan bin assignment (PLAZA 5.0)
Identifier: 9.2.2.10.4
Parent bin: Secondary metabolism > phenolics > flavonoid biosynthesis > anthocyanidins

Genes assigned to this bin (2):
- TAR622G0874
- TAR374G1729
